# beta-Alanine metabolism - Cylindrospermopsis curvispora
KEGG pathway ccur00410
Organism: Cylindrospermopsis curvispora (Prokaryotes > Bacteria > Cyanobacteriota > Raphidiopsis)
Projected from a reference pathway through KEGG orthologs, so not all of it need apply to this organism.
Class: Metabolism > Metabolism of other amino acids

## Reactions
* beta-Alanine => Pantothenate. ATP + (R)-Pantoate + beta-Alanine <=> AMP + Diphosphate + Pantothenate (R02473, EC 6.3.2.1). Catalysed by pantoate ligase / CMP/dCMP kinase: IAR63_09405.
* L-Aspartate => beta-Alanine. L-Aspartate <=> beta-Alanine + CO2 (R00489, EC 4.1.1.11). Catalysed by aspartate 1-decarboxylase: IAR63_12125.
* 3-Aminopropanal => beta-Alanine. 3-Aminopropanal + NAD+ + H2O <=> beta-Alanine + NADH + H+ (R00904, EC 1.2.1.3). Catalysed by aldehyde dehydrogenase (NAD+): IAR63_08955.
* 4-Aminobutyraldehyde => 4-Aminobutanoate. 4-Aminobutyraldehyde + NAD+ + H2O <=> 4-Aminobutanoate + NADH + H+ (R02549, EC 1.2.1.3). Catalysed by aldehyde dehydrogenase (NAD+): IAR63_08955.

## Compounds on the reference map, across all species
Acetyl-CoA; L-Aspartate; Malonyl-CoA; beta-Alanine; Propanoyl-CoA; Uracil; L-Histidine; 3-Oxopropanoate; Spermidine; 4-Aminobutanoate; Malonate; Carnosine; 5,6-Dihydrouracil; 4-Aminobutyraldehyde; Spermine; Propynoate; Pantothenate; Propenoyl-CoA; 1,3-Diaminopropane; 3-Hydroxypropanoate; N-Acetyl-beta-alanine; beta-Alanyl-N(pi)-methyl-L-histidine; beta-Alanyl-CoA; 3-Ureidopropionate; D-4'-Phosphopantothenate; Quinolinate; beta-Alanyl-L-arginine; beta-Alanyl-L-lysine; 3-Aminopropanal; 3-Hydroxypropionyl-CoA; beta-Nitropropanoate; 3-Aminopropiononitrile

## Related pathways
* Fatty acid biosynthesis; Pyrimidine metabolism; Alanine, aspartate and glutamate metabolism; Arginine and proline metabolism; Cyanoamino acid metabolism; Propanoate metabolism; Pantothenate and CoA biosynthesis
